Pathway: Biosynthesis of various plant secondary metabolites - Thauera sinica
KEGG pathway thk00999
Organism: Thauera sinica (Prokaryotes > Bacteria > Betaproteobacteria > Thauera)
Genes are placed on KEGG's reference pathway by orthology. The organism may not use every step.
Class: Metabolism > Biosynthesis of other secondary metabolites

Reactions:
- L-Methionine => S-Adenosyl-L-methionine. Orthophosphate + Diphosphate + S-Adenosyl-L-methionine <=> ATP + L-Methionine + H2O (R00177, EC 2.5.1.6). Catalysed by S-adenosylmethionine synthetase: CCZ27_21775.
- 3-Dehydroshikimate => 3,5-Dehydroshikimate. 3-Dehydroshikimate + NADP+ <=> 3,5-Dehydroshikimate + NADPH + H+ (R12885, EC 1.1.1.25). Catalysed by shikimate dehydrogenase: CCZ27_01535.
